Glutathione metabolism in Flammeovirga agarivorans

Class: Sulfur metabolism. Proteins placed by automatic annotation (unreviewed entries).

Member: glutathione gamma-glutamate hydrolase (EC 3.4.19.13); gamma-glutamyltransferase (EC 2.3.2.2). Genes: ggt (HGP29_11785, A0A7X8XW57)
  glutathione + H2O = L-cysteinylglycine + L-glutamate [RHEA:28807]
  an N-terminal (5-L-glutamyl)-[peptide] + an alpha-amino acid = 5-L-glutamyl amino acid + an N-terminal L-alpha-aminoacyl-[peptide] [RHEA:23904]
  an S-substituted glutathione + H2O = an S-substituted L-cysteinylglycine + L-glutamate [RHEA:59468]
